EMBL GEMs Alteromonas confluentis KCTC 42603: Fatty Acid Degradation
Organism: Alteromonas confluentis KCTC 42603
3 reactions and 4 genes.
The model file names no subsystems; reactions are grouped by the subsystem or pathway that their identifiers have in BiGG, VMH, KEGG or MetaCyc, so a group may be only a fragment of its pathway.

reaction | equation | compartment | EC | gene rule | PMID
ACOAD1: Acyl-CoA dehydrogenase (butanoyl-CoA) | Crotonoyl-CoA + H+ + NADH → Butanoyl-CoA + NAD+ | cytosol | 1.3.99.2 | WP_070124051.1 | -
ACOAD2: Acyl-CoA dehydrogenase (hexanoyl-CoA) | H+ + Trans-Hex-2-enoyl-CoA + NADH → Hexanoyl-CoA (n-C6:0CoA) + NAD+ | cytosol | 1.3.1.44 | WP_070124051.1 or WP_070127723.1 | -
FACOAL140: Fatty acid  CoA ligase  tetradecanoate | ATP + CoA + Tetradecanoate (n-C14:0) → AMP + Diphosphate + Tetradecanoyl-CoA (n-C14:0CoA) | cytosol | - | WP_083272963.1 or WP_083273182.1 | -